# Citrate cycle (TCA cycle) - Lactococcus taiwanensis
KEGG pathway lti00020
Organism: Lactococcus taiwanensis (Prokaryotes > Bacteria > Bacilli > Lactococcus)
Derived from the reference map by orthology, which does not show that the pathway is active here.
Class: Metabolism > Carbohydrate metabolism

The citrate cycle (TCA cycle, Krebs cycle) is an important aerobic pathway for the final steps of the oxidation of carbohydrates and fatty acids. The cycle starts with acetyl-CoA, the activated form of acetate, derived from glycolysis and pyruvate oxidation for carbohydrates and from beta oxidation of fatty acids. The two-carbon acetyl group in acetyl-CoA is transferred to the four-carbon compound of oxaloacetate to form the six-carbon compound of citrate. In a series of reactions two carbons in citrate are oxidized to CO2 and the reaction pathway supplies NADH for use in the oxidative phosphorylation and other metabolic processes. The pathway also supplies important precursor metabolites including 2-oxoglutarate. At the end of the cycle the remaining four-carbon part is transformed back to oxaloacetate. According to the genome sequence data, many organisms seem to lack genes for the full cycle, but contain genes for specific segments.

Pyruvate oxidation, pyruvate => acetyl-CoA (module M00307, complete in this genome):
(1) Pyruvate + Thiamin diphosphate => 2-(alpha-Hydroxyethyl)thiamine diphosphate. Pyruvate + Thiamin diphosphate <=> 2-(alpha-Hydroxyethyl)thiamine diphosphate + CO2 (R00014, EC 1.2.4.1). Catalysed by pyruvate dehydrogenase E1 component subunit alpha: JW886_01250; pyruvate dehydrogenase E1 component subunit beta: JW886_01245.
(2) 2-(alpha-Hydroxyethyl)thiamine diphosphate + Enzyme N6-(lipoyl)lysine <=> [Dihydrolipoyllysine-residue acetyltransferase] S-acetyldihydrolipoyllysine + Thiamin diphosphate (R03270, EC 1.2.4.1). Catalysed by pyruvate dehydrogenase E1 component subunit alpha: JW886_01250; pyruvate dehydrogenase E1 component subunit beta: JW886_01245.
(3) [Dihydrolipoyllysine-residue acetyltransferase] S-acetyldihydrolipoyllysine <=> Acetyl-CoA + Enzyme N6-(dihydrolipoyl)lysine. Acetyl-CoA + Enzyme N6-(dihydrolipoyl)lysine <=> CoA + [Dihydrolipoyllysine-residue acetyltransferase] S-acetyldihydrolipoyllysine (R02569, EC 2.3.1.12). Catalysed by pyruvate dehydrogenase E2 component (dihydrolipoyllysine-residue acetyltransferase): JW886_01240.
  Alternative to steps 1-3: Pyruvate => Acetyl-CoA. Pyruvate + CoA + NAD+ <=> Acetyl-CoA + CO2 + NADH + H+ (R00209, EC 1.2.1.104). Catalysed by pyruvate dehydrogenase E1 component subunit alpha: JW886_01250; pyruvate dehydrogenase E1 component subunit beta: JW886_01245; dihydrolipoyl dehydrogenase: lpdA (JW886_01235); pyruvate dehydrogenase E2 component (dihydrolipoyllysine-residue acetyltransferase): JW886_01240. Alternatively: 2 Reduced ferredoxin + Acetyl-CoA + CO2 + 2 H+ <=> 2 Oxidized ferredoxin + Pyruvate + CoA (R01196, EC 1.2.7.1). Catalysed by pyruvate-ferredoxin/flavodoxin oxidoreductase: nifJ (JW886_03020). Alternatively: Pyruvate + CoA + Oxidized flavodoxin <=> Acetyl-CoA + CO2 + Reduced flavodoxin (R10866, EC 1.2.8.1). Catalysed by pyruvate-ferredoxin/flavodoxin oxidoreductase: nifJ.
(4) Enzyme N6-(dihydrolipoyl)lysine <=> Enzyme N6-(lipoyl)lysine. Enzyme N6-(dihydrolipoyl)lysine + NAD+ <=> Enzyme N6-(lipoyl)lysine + NADH + H+ (R07618, EC 1.8.1.4). Catalysed by dihydrolipoyl dehydrogenase: lpdA.

Further reactions:
  Pyruvate => Oxaloacetate. ATP + Pyruvate + HCO3- <=> ADP + Orthophosphate + Oxaloacetate (R00344, EC 6.4.1.1). Catalysed by pyruvate carboxylase: JW886_03790.

Modules complete in this genome:
  Pyruvate oxidation, pyruvate => acetyl-CoA (M00307)
